Protein biosynthesis > organelle machinery > mitochondrial ribosome > small ribosomal subunit proteome > component mtRPS19
Acer truncatum, MapMan bin assignment (PLAZA 5.0)

Identifier: 17.7.1.2.17
Parent bin: Protein biosynthesis > organelle machinery > mitochondrial ribosome > small ribosomal subunit proteome

Genes assigned to this bin (2):
- Atru.chr7.1082
- Atru.chr1.3246
